Steroid degradation - Paraburkholderia xenovorans LB400
KEGG pathway bxb00984
Organism: Paraburkholderia xenovorans LB400 (Prokaryotes > Bacteria > Betaproteobacteria > Paraburkholderia)
The steps and any description are KEGG's general ones. This genome's genes are matched to them by orthology.
Class: Metabolism > Xenobiotics biodegradation and metabolism

## Reactions
* Cholesterol => Cholest-4-en-3-one. Cholesterol + Oxygen <=> Cholest-4-en-3-one + Hydrogen peroxide (R01459, EC 1.1.3.6). Catalysed by cholesterol oxidase: DR64_7122.
* Androstenedione => Androsta-1,4-diene-3,17-dione. Androstenedione + Acceptor <=> Androsta-1,4-diene-3,17-dione + Reduced acceptor (R09884, EC 1.3.99.4). Catalysed by 3-oxosteroid 1-dehydrogenase: DR64_7938.
